Organism: Halorubrum distributum JCM 9100. Proteins placed by automatic annotation (unreviewed entries).

Sub-pathway: L-ornithine and urea from L-arginine
Step 1 of 1: arginase (EC 3.5.3.1). Genes: C465_05526 (M0EU29)
  L-arginine + H2O = urea + L-ornithine [RHEA:20569]

Pathway: urea cycle (nitrogen metabolism) in Halorubrum distributum JCM 9100.
